Organism: Brevibacillus brevis NBRC 100599. Proteins placed by automatic annotation (unreviewed entries).

Sub-pathway: IMP from hypoxanthine
Step 1 of 1: hypoxanthine phosphoribosyltransferase (EC 2.4.2.8). Genes: hprT (BBR47_01220, C0ZHF8)
  GMP + diphosphate = guanine + 5-phospho-alpha-D-ribose 1-diphosphate [RHEA:25424]
  IMP + diphosphate = hypoxanthine + 5-phospho-alpha-D-ribose 1-diphosphate [RHEA:17973]

Pathway: IMP biosynthesis via salvage pathway (purine metabolism) in Brevibacillus brevis NBRC 100599.
